Organism: Selaginella moellendorffii
Source: MapMan bin assignment (PLAZA 5.0)

Biosynthesis (9):
SMO100G0001, SMO141G0263, SMO146G0109, SMO172G0036, SMO266G0003, SMO361G0236, SMO365G0065, SMO367G0405, SMO367G0841

Modification and degradation (3):
SMO116G0066, SMO201G0040, SMO228G0073

MapMan bin: Cell wall organisation > hemicellulose > xylan
Identifier: 21.2.2
Parent bin: Cell wall organisation > hemicellulose
Child terms with annotated genes: Cell wall organisation > hemicellulose > xylan > biosynthesis (9); Cell wall organisation > hemicellulose > xylan > modification and degradation (3)
